Organism: Pipra filicauda. Proteins placed by automatic annotation (unreviewed entries).

Sub-pathway: dTMP from thymine
Step 1 of 2: thymidine phosphorylase (EC 2.4.2.4); pyrimidine-nucleoside phosphorylase (EC 2.4.2.2). Genes: LOC114000736 (A0A6J2IMN2)
  thymidine + phosphate = 2-deoxy-alpha-D-ribose 1-phosphate + thymine [RHEA:16037]

Pathway: dTMP biosynthesis via salvage pathway (pyrimidine metabolism) in Pipra filicauda.
